MapMan bin: RNA processing > pre-mRNA splicing > spliceosome-associated non-snRNP MOS4-associated complex (MAC) > recruitment to spliceosome > arginine methyltransferase (PRMT5/CAU1)
Species: Citrus clementina
Database: MapMan bin assignment (PLAZA 5.0)
Identifier: 16.2.5.3.1
Parent bin: RNA processing > pre-mRNA splicing > spliceosome-associated non-snRNP MOS4-associated complex (MAC) > recruitment to spliceosome

Genes assigned to this bin (1):
- LOC18053925 (protein arginine N-methyltransferase 1.5)
